Organism: Pasteurella testudinis DSM 23072. Proteins placed by automatic annotation (unreviewed entries).

Sub-pathway: dimethylallyl diphosphate from (2E)-4-hydroxy-3-methylbutenyl diphosphate
Step 1 of 1: 4-hydroxy-3-methylbut-2-enyl diphosphate reductase (EC 1.17.7.4). Genes: ispH (SAMN05660772_00668, A0A1W1URL3)
  dimethylallyl diphosphate + 2 oxidized [2Fe-2S]-[ferredoxin] + H2O = (2E)-4-hydroxy-3-methylbut-2-enyl diphosphate + 2 reduced [2Fe-2S]-[ferredoxin] + 2 H(+) [RHEA:24825]
  isopentenyl diphosphate + 2 oxidized [2Fe-2S]-[ferredoxin] + H2O = (2E)-4-hydroxy-3-methylbut-2-enyl diphosphate + 2 reduced [2Fe-2S]-[ferredoxin] + 2 H(+) [RHEA:24488]

Pathway: dimethylallyl diphosphate biosynthesis (isoprenoid biosynthesis) in Pasteurella testudinis DSM 23072.
